Tricarboxylic acid cycle in Sphingomonas guangdongensis

Class: Carbohydrate metabolism. Proteins placed by automatic annotation (unreviewed entries).

Sub-pathway: isocitrate from oxaloacetate
Step 1 of 2: citrate synthase (unknown stereospecificity) (EC 2.3.3.16); citrate (Si)-synthase (EC 2.3.3.1). Genes: SAMN06297144_2133 (A0A285QYL0)
  oxaloacetate + acetyl-CoA + H2O = citrate + CoA + H(+) [RHEA:16845]
Step 1 of 2: citrate synthase (unknown stereospecificity) (EC 2.3.3.16); citrate (Si)-synthase (EC 2.3.3.1); 2-methylcitrate synthase (EC 2.3.3.5). Genes: SAMN06297144_2811 (A0A285R0P5)
  oxaloacetate + acetyl-CoA + H2O = citrate + CoA + H(+) [RHEA:16845]
  propanoyl-CoA + oxaloacetate + H2O = (2S,3S)-2-methylcitrate + CoA + H(+) [RHEA:23780]
Step 2 of 2: aconitate hydratase (EC 4.2.1.3); 2-methylisocitrate dehydratase (EC 4.2.1.99). Genes: SAMN06297144_0509 (A0A285QBU6)
  citrate = D-threo-isocitrate [RHEA:10336]
  (2S,3R)-3-hydroxybutane-1,2,3-tricarboxylate = 2-methyl-cis-aconitate + H2O [RHEA:17941]

Sub-pathway: succinate from succinyl-CoA (ligase route)
Step 1 of 1: succinate--CoA ligase (ADP-forming) (EC 6.2.1.5); succinate--CoA ligase (GDP-forming) (EC 6.2.1.4). Genes: sucD (SAMN06297144_0436, A0A285QCN4)
  succinate + ATP + CoA = succinyl-CoA + ADP + phosphate [RHEA:17661]
  GTP + succinate + CoA = succinyl-CoA + GDP + phosphate [RHEA:22120]
Step 1 of 1: succinate--CoA ligase (ADP-forming) (EC 6.2.1.5); succinate--CoA ligase (GDP-forming) (EC 6.2.1.4); malate--CoA ligase (EC 6.2.1.9). Genes: sucC (SAMN06297144_0985, A0A285QED3)
  succinate + ATP + CoA = succinyl-CoA + ADP + phosphate [RHEA:17661]
  GTP + succinate + CoA = succinyl-CoA + GDP + phosphate [RHEA:22120]
  (S)-malate + ATP + CoA = (S)-malyl-CoA + ADP + phosphate [RHEA:26193]

Sub-pathway: fumarate from succinate (eukaryal route)
Step 1 of 1: succinate dehydrogenase (EC 1.3.5.1). Genes: SAMN06297144_0201 (A0A285QA04), SAMN06297144_0431 (A0A285QCM4)
  a quinone + succinate = fumarate + a quinol [RHEA:40523]

Sub-pathway: (S)-malate from fumarate
Step 1 of 1: fumarate hydratase (EC 4.2.1.2). Genes: fumC (SAMN06297144_1731, A0A285QYJ8)
  (S)-malate = fumarate + H2O [RHEA:12460]

Not placed at a step:
Other members. Genes: SAMN06297144_0200 (A0A285QB69)
